Homologous recombination - Entomospira nematocerorum
KEGG pathway enem03440
Organism: Entomospira nematocerorum (Prokaryotes > Bacteria > Spirochaetota > Entomospira)
Projected from a reference pathway through KEGG orthologs, so not all of it need apply to this organism.
Only part of this genome's gene assignments is listed here.
Class: Genetic Information Processing > Replication and repair

Genes:
  pnp (PVA44_04045): polyribonucleotide nucleotidyltransferase [K00962; EC 2.7.7.8]
  ruvC (PVA44_04450): crossover junction endodeoxyribonuclease RuvC [K01159; EC 3.1.21.10]
  dnaG (PVA44_03075): DNA primase [K02316; EC 2.7.7.101]
  polA (PVA44_05890): DNA polymerase I [K02335; EC 2.7.7.7]
  dnaE (PVA44_05470): DNA polymerase III subunit alpha [K02337; EC 2.7.7.7]
  dnaN (PVA44_02430): DNA polymerase III subunit beta [K02338; EC 2.7.7.7]
  holA (PVA44_03165): DNA polymerase III subunit delta [K02340; EC 2.7.7.7]
  ssb (PVA44_00415): single-strand DNA-binding protein [K03111]
  sbcD (PVA44_05565): DNA repair protein SbcD/Mre11 [K03547]
  ruvA (PVA44_05275): Holliday junction branch migration protein RuvA [K03550]
  ruvB (PVA44_00810): holliday junction DNA helicase RuvB [K03551; EC 5.6.2.4]
  recA (PVA44_03490): recombination protein RecA [K03553]
  recD (PVA44_02700): exodeoxyribonuclease V alpha subunit [K03581; EC 3.1.11.5]
  recF (PVA44_02425): DNA replication and repair protein RecF [K03629]
  recN (PVA44_02995): DNA repair protein RecN (Recombination protein N) [K03631]
  recG (PVA44_01445): ATP-dependent DNA helicase RecG [K03655; EC 5.6.2.4]
  PVA44_04105: ATP-dependent helicase [K03657; EC 5.6.2.4]
  priA (PVA44_03525): primosomal protein N' (replication factor Y) (superfamily II helicase) [K04066; EC 5.6.2.4]
  PVA44_06330: DHH family phosphoesterase [K07462; EC 3.1.-.-]
